A KEGG organism pathway
Organism: Moniliophthora roreri (Eukaryotes > Fungi > Basidiomycetes > Agaricomycetes)
Projected from a reference pathway through KEGG orthologs, so not all of it need apply to this organism.

Reaction sequence 1
1) Pyruvate + Thiamin diphosphate => 2-(alpha-Hydroxyethyl)thiamine diphosphate. Pyruvate + Thiamin diphosphate <=> 2-(alpha-Hydroxyethyl)thiamine diphosphate + CO2 (R00014, EC 1.2.4.1). Catalysed by pyruvate dehydrogenase E1 component subunit alpha: Moror_2; pyruvate dehydrogenase E1 component subunit beta: Moror_7437.
2) 2-(alpha-Hydroxyethyl)thiamine diphosphate + Enzyme N6-(lipoyl)lysine <=> [Dihydrolipoyllysine-residue acetyltransferase] S-acetyldihydrolipoyllysine + Thiamin diphosphate (R03270, EC 1.2.4.1). Catalysed by pyruvate dehydrogenase E1 component subunit alpha: Moror_2; pyruvate dehydrogenase E1 component subunit beta: Moror_7437.
3) [Dihydrolipoyllysine-residue acetyltransferase] S-acetyldihydrolipoyllysine <=> Acetyl-CoA + Enzyme N6-(dihydrolipoyl)lysine. Acetyl-CoA + Enzyme N6-(dihydrolipoyl)lysine <=> CoA + [Dihydrolipoyllysine-residue acetyltransferase] S-acetyldihydrolipoyllysine (R02569, EC 2.3.1.12). Catalysed by pyruvate dehydrogenase E2 component (dihydrolipoyllysine-residue acetyltransferase): Moror_63.
* Alternative to steps 1-3: Pyruvate => Acetyl-CoA. Pyruvate + CoA + NAD+ <=> Acetyl-CoA + CO2 + NADH + H+ (R00209, EC 1.2.1.104). Catalysed by pyruvate dehydrogenase E1 component subunit alpha: Moror_2; pyruvate dehydrogenase E1 component subunit beta: Moror_7437; dihydrolipoyl dehydrogenase: Moror_5051; pyruvate dehydrogenase E2 component (dihydrolipoyllysine-residue acetyltransferase): Moror_63.
4) Enzyme N6-(dihydrolipoyl)lysine <=> Enzyme N6-(lipoyl)lysine. Enzyme N6-(dihydrolipoyl)lysine + NAD+ <=> Enzyme N6-(lipoyl)lysine + NADH + H+ (R07618, EC 1.8.1.4). Catalysed by dihydrolipoyl dehydrogenase: Moror_5051.

Further reactions
* (S)-Malate <=> Pyruvate + CO2. (S)-Malate + NADP+ <=> Pyruvate + CO2 + NADPH + H+ (R00216, EC 1.1.1.40). Catalysed by malate dehydrogenase (oxaloacetate-decarboxylating)(NADP+): Moror_10903.
* Acetyl phosphate <=> Acetate. ATP + Acetate <=> ADP + Acetyl phosphate (R00315, EC 2.7.2.1). Catalysed by acetate kinase: Moror_12370.
* Oxaloacetate <=> (S)-Malate. (S)-Malate + NAD+ <=> Oxaloacetate + NADH + H+ (R00342, EC 1.1.1.37). Catalysed by malate dehydrogenase: Moror_12225, Moror_13005.
* Phosphoenolpyruvate => Pyruvate. ATP + Pyruvate <=> ADP + Phosphoenolpyruvate (R00200, EC 2.7.1.40). Catalysed by pyruvate kinase: Moror_915.
* Acetyl-CoA => Acetate. Acetyl-CoA + H2O <=> CoA + Acetate (R00227, EC 3.1.2.1). Catalysed by acetyl-CoA hydrolase: Moror_11650.
* Acetate <=> Acetyl adenylate. ATP + Acetate <=> Diphosphate + Acetyl adenylate (R00316, EC 6.2.1.1). Catalysed by acetyl-CoA synthetase: Moror_1125.
* Acetyl adenylate <=> Acetyl-CoA. Acetyl adenylate + CoA <=> AMP + Acetyl-CoA (R00236, EC 6.2.1.1). Catalysed by acetyl-CoA synthetase: Moror_1125.
* Acetyl-CoA => Acetoacetyl-CoA. 2 Acetyl-CoA <=> CoA + Acetoacetyl-CoA (R00238, EC 2.3.1.9). Catalysed by acetyl-CoA C-acetyltransferase: Moror_17506.
* Acetyl-CoA => (R)-2-Hydroxybutane-1,2,4-tricarboxylate. Acetyl-CoA + H2O + 2-Oxoglutarate <=> (R)-2-Hydroxybutane-1,2,4-tricarboxylate + CoA (R00271, EC 2.3.3.14). Catalysed by homocitrate synthase: Moror_4622.
* Acetyl-CoA => (S)-Malate. (S)-Malate + CoA <=> Acetyl-CoA + H2O + Glyoxylate (R00472, EC 2.3.3.9). Catalysed by malate synthase: Moror_10272.
* (S)-Malate <=> Pyruvate. (S)-Malate + NAD+ <=> Pyruvate + CO2 + NADH + H+ (R00214, EC 1.1.1.38). Catalysed by malate dehydrogenase (oxaloacetate-decarboxylating): Moror_3322.
* Pyruvate => Oxaloacetate. ATP + Pyruvate + HCO3- <=> ADP + Orthophosphate + Oxaloacetate (R00344, EC 6.4.1.1). Catalysed by pyruvate carboxylase: Moror_6913, Moror_5660.
* Acetyl-CoA => Malonyl-CoA. ATP + Acetyl-CoA + HCO3- <=> ADP + Orthophosphate + Malonyl-CoA (R00742, EC 6.4.1.2). Catalysed by acetyl-CoA carboxylase / biotin carboxylase 1: Moror_14123.
* Acetyl-CoA => alpha-Isopropylmalate. alpha-Isopropylmalate + CoA <=> Acetyl-CoA + 3-Methyl-2-oxobutanoic acid + H2O (R01213, EC 2.3.3.13). Catalysed by 2-isopropylmalate synthase: Moror_3575, Moror_2521, Moror_725.
* (R)-Lactate => Pyruvate. (R)-Lactate + 2 Ferricytochrome c <=> Pyruvate + 2 Ferrocytochrome c + 2 H+ (R00197, EC 1.1.2.4). Catalysed by D-lactate dehydrogenase (cytochrome): Moror_6673, Moror_16573, Moror_8259.
* Pyruvate => (R)-Lactate. Pyruvate + (R)-2-Hydroxyglutarate <=> (R)-Lactate + 2-Oxoglutarate (R11593, EC 1.1.99.40). Catalysed by (R)-2-hydroxyglutarate---pyruvate transhydrogenase: Moror_99.
* Oxaloacetate <=> Phosphoenolpyruvate. ATP + Oxaloacetate <=> ADP + Phosphoenolpyruvate + CO2 (R00341, EC 4.1.1.49). Catalysed by phosphoenolpyruvate carboxykinase (ATP): Moror_16330.
* Phosphoenolpyruvate => Pyruvate. Nucleoside triphosphate + Pyruvate <=> NDP + Phosphoenolpyruvate (R02320, EC 2.7.1.40). Catalysed by pyruvate kinase: Moror_915.
* (S)-Malate <=> Fumarate. (S)-Malate <=> Fumarate + H2O (R01082, EC 4.2.1.2). Catalysed by fumarate hydratase, class II: Moror_68.
* (S)-Lactate => Pyruvate. (S)-Lactate + 2 Ferricytochrome c <=> Pyruvate + 2 Ferrocytochrome c + 2 H+ (R00196, EC 1.1.2.3). Catalysed by L-lactate dehydrogenase (cytochrome): Moror_79, Moror_17803, Moror_17806, Moror_17882, Moror_10462.
* (S)-Lactate => Acetate. (S)-Lactate + Oxygen <=> Acetate + CO2 + H2O (R00319, EC 1.13.12.4). Catalysed by lactate 2-monooxygenase: Moror_11589.
* Acetaldehyde <=> Acetate. Acetaldehyde + NAD+ + H2O <=> Acetate + NADH + H+ (R00710, EC 1.2.1.3). Catalysed by aldehyde dehydrogenase (NAD+): Moror_17523, Moror_14154, Moror_16620, Moror_3161, Moror_1794, Moror_13156, Moror_14806, Moror_8849, Moror_7176; aldehyde dehydrogenase family 7 member A1: Moror_10706.
* Ethanol <=> Acetaldehyde. Ethanol + NAD+ <=> Acetaldehyde + NADH + H+ (R00754, EC 1.1.1.1). Catalysed by S-(hydroxymethyl)glutathione dehydrogenase / alcohol dehydrogenase: Moror_1408; alcohol dehydrogenase, propanol-preferring: Moror_971, Moror_6676, Moror_526, Moror_2996, Moror_2997.
* (R)-S-Lactoylglutathione => (R)-Lactate. (R)-S-Lactoylglutathione + H2O <=> Glutathione + (R)-Lactate (R01736, EC 3.1.2.6). Catalysed by hydroxyacylglutathione hydrolase: Moror_9062.
* (R)-Lactaldehyde <=> Methylglyoxal. (R)-Lactaldehyde + NAD+ <=> Methylglyoxal + NADH + H+ (R02527, EC 1.1.1.79). Catalysed by glyoxylate/hydroxypyruvate reductase: Moror_7082.
* (R)-S-Lactoylglutathione <=> Methylglyoxal. (R)-S-Lactoylglutathione <=> Glutathione + Methylglyoxal (R02530, EC 4.4.1.5). Catalysed by lactoylglutathione lyase: Moror_2871.

The pathway described above: Pyruvate metabolism - Moniliophthora roreri
KEGG pathway mrr00620
Class: Metabolism > Carbohydrate metabolism

Modules complete in this genome
* Pyruvate oxidation, pyruvate => acetyl-CoA (M00307)
